Alanine, aspartate and glutamate metabolism - Propioniciclava sp. MC1595
KEGG pathway brt00250
Organism: Propioniciclava sp. MC1595 (Prokaryotes > Bacteria > Actinomycetota > Propioniciclava)
Derived from the reference map by orthology, which does not show that the pathway is active here.
Class: Metabolism > Amino acid metabolism

Reactions:
- Succinate semialdehyde => Succinate. Succinate semialdehyde + NAD+ + H2O <=> Succinate + NADH + H+ (R00713, EC 1.2.1.16). Catalysed by succinate-semialdehyde dehydrogenase / glutarate-semialdehyde dehydrogenase: J4N02_12910, J4N02_14000.
- Succinate semialdehyde => Succinate. Succinate semialdehyde + NADP+ + H2O <=> Succinate + NADPH + H+ (R00714, EC 1.2.1.16, 1.2.1.79). Catalysed by succinate-semialdehyde dehydrogenase / glutarate-semialdehyde dehydrogenase: J4N02_12910, J4N02_14000.
- L-Glutamate <=> Ammonia + 2-Oxoglutarate. L-Glutamate + NAD+ + H2O <=> 2-Oxoglutarate + Ammonia + NADH + H+ (R00243, EC 1.4.1.2). Catalysed by glutamate dehydrogenase: J4N02_09460.
- L-Glutamate <=> Ammonia + 2-Oxoglutarate. L-Glutamate + NADP+ + H2O <=> 2-Oxoglutarate + Ammonia + NADPH + H+ (R00248, EC 1.4.1.13, 1.4.1.4). Catalysed by glutamate dehydrogenase (NADP+): gdhA (J4N02_06615); glutamate synthase (NADPH) large chain: gltB (J4N02_08880); glutamate synthase (NADPH) small chain: J4N02_08875.
- L-Glutamine + 2-Oxoglutarate => L-Glutamate. 2 L-Glutamate + NADP+ <=> L-Glutamine + 2-Oxoglutarate + NADPH + H+ (R00114, EC 1.4.1.13). Catalysed by glutamate synthase (NADPH) large chain: gltB; glutamate synthase (NADPH) small chain: J4N02_08875.
- L-Glutamate => L-Glutamine. ATP + L-Glutamate + Ammonia <=> ADP + Orthophosphate + L-Glutamine (R00253, EC 6.3.1.2). Catalysed by glutamine synthetase: J4N02_05075, glnA (J4N02_05140).
- L-Glutamine => Ammonia + L-Glutamate. L-Glutamine + H2O <=> L-Glutamate + Ammonia (R00256, EC 3.5.1.2, 6.3.5.5). Catalysed by glutaminase: glsA (J4N02_11050), glsA (J4N02_15825); carbamoyl-phosphate synthase large subunit: carB (J4N02_08600), carB (J4N02_13050); carbamoyl-phosphate synthase small subunit: carA (J4N02_08605); phosphoribosylformylglycinamidine synthase subunit PurQ / glutaminase: J4N02_04465.
- L-Glutamine => Carbamoyl phosphate. 2 ATP + L-Glutamine + HCO3- + H2O <=> 2 ADP + Orthophosphate + L-Glutamate + Carbamoyl phosphate (R00575, EC 6.3.5.5). Catalysed by carbamoyl-phosphate synthase large subunit: carB; carbamoyl-phosphate synthase small subunit: carA.
- L-Glutamine => D-Glucosamine 6-phosphate. L-Glutamine + D-Fructose 6-phosphate <=> L-Glutamate + D-Glucosamine 6-phosphate (R00768, EC 2.6.1.16). Catalysed by glutamine---fructose-6-phosphate transaminase (isomerizing): glmS (J4N02_11945).
- L-Glutamine => 5-Phosphoribosylamine. 5-Phosphoribosylamine + Diphosphate + L-Glutamate <=> L-Glutamine + 5-Phospho-alpha-D-ribose 1-diphosphate + H2O (R01072, EC 2.4.2.14). Catalysed by amidophosphoribosyltransferase: J4N02_04490.
- (S)-1-Pyrroline-5-carboxylate <=> L-Glutamate. (S)-1-Pyrroline-5-carboxylate + NAD+ + 2 H2O <=> L-Glutamate + NADH + H+ (R00707, EC 1.2.1.88). Catalysed by 1-pyrroline-5-carboxylate dehydrogenase: pruA (J4N02_09470).
- (S)-1-Pyrroline-5-carboxylate <=> L-Glutamate. (S)-1-Pyrroline-5-carboxylate + NADP+ + 2 H2O <=> L-Glutamate + NADPH + H+ (R00708, EC 1.2.1.88). Catalysed by 1-pyrroline-5-carboxylate dehydrogenase: pruA.
- Pyruvate => L-Alanine. L-Alanine + NAD+ + H2O <=> Pyruvate + Ammonia + NADH + H+ (R00396, EC 1.4.1.1). Catalysed by alanine dehydrogenase: ald (J4N02_01910).
- L-Aspartate => N6-(1,2-Dicarboxyethyl)-AMP. GTP + IMP + L-Aspartate <=> GDP + Orthophosphate + N6-(1,2-Dicarboxyethyl)-AMP (R01135, EC 6.3.4.4). Catalysed by adenylosuccinate synthase: J4N02_04345.
- N6-(1,2-Dicarboxyethyl)-AMP => Fumarate. N6-(1,2-Dicarboxyethyl)-AMP <=> Fumarate + AMP (R01083, EC 4.3.2.2). Catalysed by adenylosuccinate lyase: J4N02_04385.
- L-Aspartate => N-Carbamoyl-L-aspartate. Carbamoyl phosphate + L-Aspartate <=> Orthophosphate + N-Carbamoyl-L-aspartate (R01397, EC 2.1.3.2). Catalysed by aspartate carbamoyltransferase catalytic subunit: J4N02_10695.
- L-Aspartate => N-(L-Arginino)succinate. ATP + L-Citrulline + L-Aspartate <=> AMP + Diphosphate + N-(L-Arginino)succinate (R01954, EC 6.3.4.5). Catalysed by argininosuccinate synthase: argG (J4N02_06625).
- N-(L-Arginino)succinate => Fumarate. N-(L-Arginino)succinate <=> Fumarate + L-Arginine (R01086, EC 4.3.2.1). Catalysed by argininosuccinate lyase: argH (J4N02_09715).
